Biotin biosynthesis in Denitratisoma oestradiolicum

Class: Cofactor biosynthesis. Proteins placed by automatic annotation (unreviewed entries).

Sub-pathway: 7,8-diaminononanoate from 8-amino-7-oxononanoate (SAM route)
Step 1 of 1: adenosylmethionine--8-amino-7-oxononanoate transaminase (EC 2.6.1.62). Genes: bioA (DENOEST_2254, A0A6S6XX19)
  (8S)-8-amino-7-oxononanoate + S-adenosyl-L-methionine = S-adenosyl-4-methylsulfanyl-2-oxobutanoate + (7R,8S)-7,8-diammoniononanoate [RHEA:16861]

Sub-pathway: biotin from 7,8-diaminononanoate
Step 1 of 2: dethiobiotin synthase (EC 6.3.3.3). Genes: bioD (DENOEST_2245, A0A6S6XTT4)
  (7R,8S)-7,8-diammoniononanoate + CO2 + ATP = (4R,5S)-dethiobiotin + ADP + phosphate + 3 H(+) [RHEA:15805]
Step 2 of 2: biotin synthase (EC 2.8.1.6). Genes: bioB (DENOEST_0447, A0A6S6XXP0)
  (4R,5S)-dethiobiotin + (sulfur carrier)-SH + 2 reduced [2Fe-2S]-[ferredoxin] + 2 S-adenosyl-L-methionine = (sulfur carrier)-H + biotin + 2 5'-deoxyadenosine + 2 L-methionine + 2 oxidized [2Fe-2S]-[ferredoxin] [RHEA:22060]

Not placed at a step:
Member: malonyl-[acyl-carrier protein] O-methyltransferase (EC 2.1.1.197). Genes: bioC (DENOEST_2250, A0A6S6XTT1), bioC (DENOEST_0448, A0A6S6XU26)
  malonyl-[ACP] + S-adenosyl-L-methionine = malonyl-[ACP] methyl ester + S-adenosyl-L-homocysteine [RHEA:17105]
Member: 8-amino-7-oxononanoate synthase (EC 2.3.1.47). Genes: bioF (DENOEST_2252, A0A6S6XYH5)
  6-carboxyhexanoyl-[ACP] + L-alanine + H(+) = (8S)-8-amino-7-oxononanoate + holo-[ACP] + CO2 [RHEA:42288]
